Pyridoxal 5'-phosphate salvage in Flavobacterium aurantiibacter

Class: Cofactor metabolism. Proteins placed by automatic annotation (unreviewed entries).

Sub-pathway: pyridoxal 5'-phosphate from pyridoxine 5'-phosphate
Step 1 of 1: pyridoxal 5'-phosphate synthase (EC 1.4.3.5). Genes: pdxH (CHX27_13970, A0A255ZDW6)
  pyridoxine 5'-phosphate + O2 = pyridoxal 5'-phosphate + H2O2 [RHEA:15149]
  pyridoxamine 5'-phosphate + O2 + H2O = pyridoxal 5'-phosphate + H2O2 + NH4(+) [RHEA:15817]
